Nutrient uptake > phosphorus assimilation > phosphate signalling > transcription factor (PHR1)
Durio zibethinus, MapMan bin assignment (PLAZA 5.0)

Identifier: 25.3.1.1
Parent bin: Nutrient uptake > phosphorus assimilation > phosphate signalling

Genes assigned to this bin (9):
Duzib128G1220, Duzib133G0839, Duzib138G0637, Duzib151G0674, Duzib177G0124, Duzib211G0258, Duzib212G0863, Duzib268G0666, Duzib268G0945
